Lipoate biosynthesis in Sandaracinus amylolyticus DSM 53668

Genome GCF_000737325.1 (Myxococcota); 2 of 3 orthologous groups present.

- LipA, Lipoate synthase (COG0320; EC 2.8.1.8): DB32_RS04405 (WP_075097445.1, 316 aa)
  [[Fe-S] cluster scaffold protein carrying a second [4Fe-4S](2+) cluster] + N(6)-octanoyl-L-lysyl-[protein] + 2 oxidized [2Fe-2S]-[ferredoxin] + 2 S-adenosyl-L-methionine + 4 H(+) = [[Fe-S] cluster scaffold protein] + N(6)-[(R)-dihydrolipoyl]-L-lysyl-[protein] + 4 Fe(3+) + 2 hydrogen sulfide + 2 5'-deoxyadenosine + 2 L-methionine + 2 reduced [2Fe-2S]-[ferredoxin]
- LipB, Lipoate-protein ligase B (COG0321; EC 2.3.1.181): DB32_RS28790 (WP_053235846.1, 240 aa)
  octanoyl-[ACP] + L-lysyl-[protein] = N(6)-octanoyl-L-lysyl-[protein] + holo-[ACP] + H(+)
Not found in this genome: LplA (COG0095)
